Organism: Capsicum annuum
Source: MapMan bin assignment (PLAZA 5.0)

Genes assigned to this bin (2):
- CAN.G473.162
- CAN.G580.2

MapMan bin: Protein modification > phosphorylation > TKL protein kinase superfamily > RLCK-IX receptor-like protein kinase families > receptor-like protein kinase (RLCK-IXa)
Identifier: 18.4.1.39.1
Parent bin: Protein modification > phosphorylation > TKL protein kinase superfamily > RLCK-IX receptor-like protein kinase families
